Pyridoxine 5'-phosphate biosynthesis in Roseivirga spongicola

Class: Cofactor biosynthesis. Proteins placed by automatic annotation (unreviewed entries).

Sub-pathway: pyridoxine 5'-phosphate from D-erythrose 4-phosphate
Step 5 of 5: pyridoxine 5'-phosphate synthase (EC 2.6.99.2). Genes: pdxJ (AWW68_05070, A0A150XHE5)
  3-amino-2-oxopropyl phosphate + 1-deoxy-D-xylulose 5-phosphate = pyridoxine 5'-phosphate + phosphate + 2 H2O + H(+) [RHEA:15265]
